A KEGG organism pathway
Organism: Pigmentiphaga sp. H8 (Prokaryotes > Bacteria > Betaproteobacteria > Pigmentiphaga)
Derived from the reference map by orthology, which does not show that the pathway is active here.

[Interactions and regulation (reference wiring, genes placed by orthology)]
EGT29_06380 [MMAB] activates Cob(II)alamin by binding.

[Genes]
EGT29_06380: cob(I)yrinic acid a,c-diamide adenosyltransferase [K00798; EC 2.5.1.17]
EGT29_01085: methionine synthase [K00548; EC 2.1.1.13]

The pathway described above: Cobalamin transport and metabolism - Pigmentiphaga sp. H8
KEGG pathway pig04980
Class: Organismal Systems > Digestive system
